Organism: Paenibacillus etheri. Proteins placed by automatic annotation (unreviewed entries).

Sub-pathway: N(2)-acetyl-L-ornithine from L-glutamate
Step 1 of 4: amino-acid N-acetyltransferase (EC 2.3.1.1); glutamate N-acetyltransferase (EC 2.3.1.35). Genes: argJ (UQ64_27025, A0A0W1AR57)
  L-glutamate + acetyl-CoA = N-acetyl-L-glutamate + CoA + H(+) [RHEA:24292]
  N(2)-acetyl-L-ornithine + L-glutamate = N-acetyl-L-glutamate + L-ornithine [RHEA:15349]
Step 2 of 4: acetylglutamate kinase (EC 2.7.2.8). Genes: argB (UQ64_27020, A0A0W1ARC0)
  N-acetyl-L-glutamate + ATP = N-acetyl-L-glutamyl 5-phosphate + ADP [RHEA:14629]
Step 3 of 4: N-acetyl-gamma-glutamyl-phosphate reductase (EC 1.2.1.38). Genes: argC (UQ64_27030, A0A0W1AR69)
  N-acetyl-L-glutamate 5-semialdehyde + phosphate + NADP(+) = N-acetyl-L-glutamyl 5-phosphate + NADPH + H(+) [RHEA:21588]
Step 4 of 4: acetylornithine transaminase (EC 2.6.1.11). Genes: argD (UQ64_27015, A0A0W1AR59)
  N(2)-acetyl-L-ornithine + 2-oxoglutarate = N-acetyl-L-glutamate 5-semialdehyde + L-glutamate [RHEA:18049]

Sub-pathway: carbamoyl phosphate from bicarbonate
Step 1 of 1: carbamoyl-phosphate synthase (glutamine-hydrolyzing) (EC 6.3.5.5). Genes: carA (UQ64_06440, A0A0W1B3I8)
  hydrogencarbonate + L-glutamine + 2 ATP + H2O = carbamoyl phosphate + L-glutamate + 2 ADP + phosphate + 2 H(+) [RHEA:18633]
  L-glutamine + H2O = L-glutamate + NH4(+) [RHEA:15889]
Step 1 of 1: carbamoyl-phosphate synthase (glutamine-hydrolyzing) (EC 6.3.5.5); carbamoyl-phosphate synthase (ammonia) (EC 6.3.4.16). Genes: carB (UQ64_06445, A0A0W1B3H7)
  hydrogencarbonate + L-glutamine + 2 ATP + H2O = carbamoyl phosphate + L-glutamate + 2 ADP + phosphate + 2 H(+) [RHEA:18633]
  hydrogencarbonate + NH4(+) + 2 ATP = carbamoyl phosphate + 2 ADP + phosphate + 2 H(+) [RHEA:18029]

Sub-pathway: L-arginine from L-ornithine and carbamoyl phosphate
Step 2 of 3: argininosuccinate synthase (EC 6.3.4.5). Genes: argG (UQ64_27005, A0A0W1ARE1)
  L-citrulline + L-aspartate + ATP = 2-(N(omega)-L-arginino)succinate + AMP + diphosphate + H(+) [RHEA:10932]
Step 3 of 3: argininosuccinate lyase (EC 4.3.2.1). Genes: argH (UQ64_27000, A0A0W1AR61)
  2-(N(omega)-L-arginino)succinate = fumarate + L-arginine [RHEA:24020]

Not placed at a step:
Other members. Genes: argR (UQ64_09295, A0A0W1B099)

Pathway: L-arginine biosynthesis (amino-acid biosynthesis) in Paenibacillus etheri.
